Guanine degradation in Humibacillus xanthopallidus

Class: Purine metabolism. Proteins placed by automatic annotation (unreviewed entries).

Sub-pathway: xanthine from guanine
Step 1 of 1: guanine deaminase (EC 3.5.4.3). Genes: FBY41_3206 (A0A543HHR5)
  guanine + H2O + H(+) = xanthine + NH4(+) [RHEA:14665]
